Pathway: Citrate cycle (TCA cycle) - Candidatus Palibaumannia cicadellinicola B-GSS
KEGG pathway bcig00020
Organism: Candidatus Palibaumannia cicadellinicola B-GSS (Prokaryotes > Bacteria > other Gammaproteobacteria > Palibaumannia)
Derived from the reference map by orthology, which does not show that the pathway is active here.
Class: Metabolism > Carbohydrate metabolism

[Pyruvate oxidation, pyruvate => acetyl-CoA (module M00307, complete in this genome)]
1. Pyruvate + Thiamin diphosphate => 2-(alpha-Hydroxyethyl)thiamine diphosphate. Pyruvate + Thiamin diphosphate <=> 2-(alpha-Hydroxyethyl)thiamine diphosphate + CO2 (R00014, EC 1.2.4.1). Catalysed by pyruvate dehydrogenase E1 component: aceE (AB162_457).
2. 2-(alpha-Hydroxyethyl)thiamine diphosphate + Enzyme N6-(lipoyl)lysine <=> [Dihydrolipoyllysine-residue acetyltransferase] S-acetyldihydrolipoyllysine + Thiamin diphosphate (R03270, EC 1.2.4.1). Catalysed by pyruvate dehydrogenase E1 component: aceE.
3. [Dihydrolipoyllysine-residue acetyltransferase] S-acetyldihydrolipoyllysine <=> Acetyl-CoA + Enzyme N6-(dihydrolipoyl)lysine. Acetyl-CoA + Enzyme N6-(dihydrolipoyl)lysine <=> CoA + [Dihydrolipoyllysine-residue acetyltransferase] S-acetyldihydrolipoyllysine (R02569, EC 2.3.1.12). Catalysed by pyruvate dehydrogenase E2 component (dihydrolipoyllysine-residue acetyltransferase): aceF (AB162_456).
- Alternative to steps 1-3: Pyruvate => Acetyl-CoA. Pyruvate + CoA + NAD+ <=> Acetyl-CoA + CO2 + NADH + H+ (R00209, EC 1.2.1.104). Catalysed by pyruvate dehydrogenase E1 component: aceE; dihydrolipoyl dehydrogenase: lpd (AB162_455); pyruvate dehydrogenase E2 component (dihydrolipoyllysine-residue acetyltransferase): aceF. Alternatively: 2 Reduced ferredoxin + Acetyl-CoA + CO2 + 2 H+ <=> 2 Oxidized ferredoxin + Pyruvate + CoA (R01196, EC 1.2.7.1). Catalysed by pyruvate-ferredoxin/flavodoxin oxidoreductase: ydbK (AB162_367). Alternatively: Pyruvate + CoA + Oxidized flavodoxin <=> Acetyl-CoA + CO2 + Reduced flavodoxin (R10866, EC 1.2.8.1). Catalysed by pyruvate-ferredoxin/flavodoxin oxidoreductase: ydbK.
4. Enzyme N6-(dihydrolipoyl)lysine <=> Enzyme N6-(lipoyl)lysine. Enzyme N6-(dihydrolipoyl)lysine + NAD+ <=> Enzyme N6-(lipoyl)lysine + NADH + H+ (R07618, EC 1.8.1.4). Catalysed by dihydrolipoyl dehydrogenase: lpd.

[Further reactions]
- Fumarate <=> (S)-Malate. (S)-Malate <=> Fumarate + H2O (R01082, EC 4.2.1.2). Catalysed by fumarate hydratase, class II: fumC (AB162_368).
- (S)-Malate => Oxaloacetate. (S)-Malate + Quinone <=> Oxaloacetate + Hydroquinone (R00361, EC 1.1.5.4). Catalysed by malate dehydrogenase (quinone): mqo (AB162_001).
- Oxaloacetate => Phosphoenolpyruvate. ATP + Oxaloacetate <=> ADP + Phosphoenolpyruvate + CO2 (R00341, EC 4.1.1.49). Catalysed by phosphoenolpyruvate carboxykinase (ATP): pck (AB162_012).

[Modules complete in this genome]
- Pyruvate oxidation, pyruvate => acetyl-CoA (M00307)
